Carbohydrate-active enzymes of one genome, by CAZy family (locus or protein name [GenBank protein]).
Glycoside Hydrolases (GH) in 66 proteins; GlycosylTransferases (GT) in 48 proteins; Polysaccharide Lyases (PL) in 3 proteins; Carbohydrate Esterases (CE) in 3 proteins; Carbohydrate-Binding Modules (CBM) in 10 proteins

GH1 (1): AYC66_16760 [AQX52226.1]
GH2 (4): AYC66_02090 [AQX49539.1]; AYC66_02725 [AQX49651.1]; AYC66_10040 [AQX50992.1]; AYC66_16110 [AQX52105.1]
GH3 (5): AYC66_01785 [AQX49482.1]; AYC66_09625 [AQX50920.1]; AYC66_16905 [AQX52253.1]; AYC66_01100 [AQX49360.1]; AYC66_03225 [AQX49740.1]
GH5+CBM6 (1): AYC66_15190 [AQX51947.1]
GH13 (2): AYC66_02165 [AQX49553.1]; AYC66_10160 [AQX51013.1]
GH16 (1): AYC66_11290 [AQX51223.1]
GH18 (5): AYC66_07740 [AQX50568.1]; AYC66_00060 [AQX49173.1]; AYC66_02105 [AQX49542.1]; AYC66_10870 [AQX51150.1]; AYC66_07735 [AQX50567.1]
GH18+CE4+GT2 (1): AYC66_14915 [AQX51898.1]
GH19 (3): AYC66_18275 [AQX52504.1]; AYC66_07570 [AQX50536.1]; AYC66_17755 [AQX52407.1]
GH20 (3): AYC66_05700 [AQX50198.1]; AYC66_12020 [AQX51361.1]; AYC66_09980 [AQX50982.1]
GH20+CBM32 (1): AYC66_15350 [AQX51974.1]
GH23 (1): AYC66_11180 [AQX51204.1]
GH25 (1): AYC66_07200 [AQX50468.1]
GH27 (1): AYC66_10900 [AQX51156.1]
GH29 (6): AYC66_13685 [AQX51662.1]; AYC66_10050 [AQX50994.1]; AYC66_01290 [AQX49394.1]; AYC66_16910 [AQX52254.1]; AYC66_04450 [AQX49966.1]; AYC66_16105 [AQX52104.1]
GH30 (1): AYC66_03230 [AQX49741.1]
GH31+CBM32 (1): AYC66_12910 [AQX51523.1]
GH35 (1): AYC66_02555 [AQX49617.1]
GH36 (1): AYC66_10925 [AQX51161.1]
GH37 (1): AYC66_15680 [AQX52026.1]
GH43+CBM32 (1): AYC66_13180 [AQX51573.1]
GH63 (1): AYC66_12765 [AQX51495.1]
GH65 (1): AYC66_15740 [AQX52037.1]
GH73 (1): AYC66_16060 [AQX52096.1]
GH73+CBM50+CBM50 (1): AYC66_07475 [AQX50521.1]
GH88 (1): AYC66_10945 [AQX51165.1]
GH89 (1): AYC66_01720 [AQX49469.1]
GH92 (3): AYC66_01735 (fragment) [AQX49472.1]; AYC66_06485 [AQX50339.1]; AYC66_12595 [AQX51463.1]
GH95 (2): AYC66_07885 [AQX50597.1]; AYC66_02055 [AQX49533.1]
GH97 (2): AYC66_03080 [AQX49714.1]; AYC66_12770 [AQX51496.1]
GH109 (1): AYC66_15915 [AQX52069.1]
GH123 (1): AYC66_09965 [AQX50979.1]
GH125 (1): AYC66_12635 [AQX51471.1]
GH130 (2): AYC66_13975 [AQX51719.1]; AYC66_14415 [AQX51803.1]
GH144 (1): AYC66_01105 [AQX49361.1]
GH154 (1): AYC66_10255 [AQX51031.1]
GH171 (1): AYC66_09055 [AQX50818.1]
GHnc (1): AYC66_02430 [AQX49595.1]
GT1 (1): AYC66_06145 [AQX52701.1]
GT2 (16): AYC66_00945 [AQX49334.1]; AYC66_00995 [AQX49344.1]; AYC66_17600 [AQX52379.1]; AYC66_12695 [AQX52775.1]; AYC66_16155 [AQX52113.1]; AYC66_16635 [AQX52202.1]; AYC66_13395 [AQX51606.1]; AYC66_01395 [AQX49414.1]; AYC66_10920 [AQX51160.1]; AYC66_00985 [AQX49342.1]; AYC66_05760 [AQX50210.1]; AYC66_05720 [AQX50202.1]; AYC66_05280 [AQX50123.1]; AYC66_00970 [AQX49339.1]; AYC66_00990 [AQX49343.1]; AYC66_05745 [AQX50207.1]
GT4 (12): AYC66_05750 [AQX50208.1]; AYC66_00830 [AQX49313.1]; AYC66_00930 [AQX49331.1]; AYC66_00825 [AQX49312.1]; AYC66_01790 [AQX49483.1]; AYC66_00925 [AQX52648.1]; AYC66_00935 [AQX49332.1]; AYC66_00845 [AQX49316.1]; AYC66_00820 [AQX49311.1]; AYC66_13405 [AQX51608.1]; AYC66_00795 [AQX49306.1]; AYC66_15990 [AQX52082.1]
GT5 (2): AYC66_12650 [AQX51474.1]; AYC66_00675 (fragment) [AQX49284.1]
GT8 (1): AYC66_00965 [AQX49338.1]
GT14 (2): AYC66_00950 [AQX49335.1]; AYC66_00955 [AQX49336.1]
GT19 (1): AYC66_06005 [AQX50256.1]
GT28 (1): AYC66_04840 [AQX50043.1]
GT30 (1): AYC66_05865 [AQX50231.1]
GT32 (3): AYC66_12905 [AQX51522.1]; AYC66_00960 [AQX49337.1]; AYC66_18135 [AQX52479.1]
GT35 (1): AYC66_09945 [AQX50976.1]
GT51 (2): AYC66_16415 [AQX52164.1]; AYC66_03855 [AQX49857.1]
GT119 (2): AYC66_04220 [AQX49923.1]; AYC66_04835 [AQX50042.1]
GT129 (1): AYC66_00940 [AQX49333.1]
GTnc (1): AYC66_00290 [AQX49217.1]
PL8 (2): AYC66_00150 [AQX49190.1]; AYC66_00145 [AQX49189.1]
PL35 (1): AYC66_00130 [AQX49186.1]
CE11 (1): AYC66_17230 [AQX52316.1]
CE14 (1): AYC66_05915 [AQX50240.1]
CBM13 (1): AYC66_12295 [AQX51411.1]
CBM20+CBM20+GH77 (1): AYC66_06135 [AQX50280.1]
CBM32 (1): AYC66_11950 [AQX51348.1]
CBM48+GH13 (1): AYC66_12645 [AQX51473.1]
CBM50+CBM50+CBM50+CBM50 (1): AYC66_02970 [AQX49696.1]

Name of this entry: Elizabethkingia anophelis E6809.